Organism: Olea europaea
Source: MapMan bin assignment (PLAZA 5.0)

Genes assigned to this bin (2):
- Oeu027232.1
- Oeu036739.1

MapMan bin: Cell cycle organisation > mitosis and meiosis > chromatin condensation > condensin I complex > component CAP-H
Identifier: 13.3.1.2.3
Parent bin: Cell cycle organisation > mitosis and meiosis > chromatin condensation > condensin I complex
